ARL1: predicted functional interactions
Reactome functional interaction network. Organism: Homo sapiens.

ARL1 has a predicted functional interaction (classifier score) with ARCN1 (0.91), ARF1 (0.93), ARF5 (0.91), ARFGEF1 (0.95), ARFIP1 (0.91), ARL4A (0.88), COPB1 (0.93), GBF1 (0.88), GOLPH3L (0.89), GOSR1 (0.89), RAB1A (0.89), STX5 (0.89), TJAP1 (0.89), TRAPPC2 (0.89), TRIP11 (0.89), TUBA1A (0.93), YKT6 (0.90).